Na+-translocating NADH dehydrogenase in Leclercia adecarboxylata USDA-ARS-USMARC-60222

Genome GCF_001518835.1 (Gammaproteobacteria); 7 of 7 orthologous groups present.

- NqrA, Na+-transporting NADH:ubiquinone oxidoreductase, subunit NqrA (COG1726; EC 7.2.1.1): APT61_RS17990 (WP_059308681.1, 447 aa)
  a ubiquinone + n Na(+)(in) + NADH + H(+) = a ubiquinol + n Na(+)(out) + NAD(+)
- NqrB, Na+-transporting NADH:ubiquinone oxidoreductase, subunit NqrB (COG1805; EC 7.2.1.1): APT61_RS17985 (WP_059308680.1, 412 aa)
  a ubiquinone + n Na(+)(in) + NADH + H(+) = a ubiquinol + n Na(+)(out) + NAD(+)
- NqrC, Na+-transporting NADH:ubiquinone oxidoreductase, subunit NqrC (COG2869; EC 7.2.1.1): APT61_RS17980 (WP_059308679.1, 264 aa)
  a ubiquinone + n Na(+)(in) + NADH + H(+) = a ubiquinol + n Na(+)(out) + NAD(+)
- NqrD, Na+-transporting NADH:ubiquinone oxidoreductase, subunit NqrD (COG1347; EC 7.2.1.1): APT61_RS17975 (WP_032616678.1, 212 aa)
  a ubiquinone + n Na(+)(in) + NADH + H(+) = a ubiquinol + n Na(+)(out) + NAD(+)
- NqrE, Na+-transporting NADH:ubiquinone oxidoreductase, subunit NqrE (COG2209; EC 7.2.1.1): APT61_RS17970 (WP_032616680.1, 198 aa)
  a ubiquinone + n Na(+)(in) + NADH + H(+) = a ubiquinol + n Na(+)(out) + NAD(+)
- NqrF, Na+-transporting NADH:ubiquinone oxidoreductase, subunit NqrF (COG2871; EC 7.2.1.1): APT61_RS17965 (WP_059308678.1, 407 aa)
  a ubiquinone + n Na(+)(in) + NADH + H(+) = a ubiquinol + n Na(+)(out) + NAD(+)
- NqrM, Na+-NQR maturation protein NqrM (COG2991): APT61_RS17960 (WP_059308677.1, 71 aa)
